Organism: Planifilum fimeticola. Proteins placed by automatic annotation (unreviewed entries).

Member: beta-ketoacyl-[acyl-carrier-protein] synthase III (EC 2.3.1.180); branched-chain beta-ketoacyl-[acyl-carrier-protein] synthase (EC 2.3.1.300). Genes: fabH (CLV97_11061, A0A2T0LF82)
  malonyl-[ACP] + acetyl-CoA + H(+) = 3-oxobutanoyl-[ACP] + CO2 + CoA [RHEA:12080]
  2-methylpropanoyl-CoA + malonyl-[ACP] + H(+) = 4-methyl-3-oxopentanoyl-[ACP] + CO2 + CoA [RHEA:42268]
  3-methylbutanoyl-CoA + malonyl-[ACP] + H(+) = 5-methyl-3-oxohexanoyl-[ACP] + CO2 + CoA [RHEA:42272]
  (2S)-2-methylbutanoyl-CoA + malonyl-[ACP] + H(+) = (4S)-4-methyl-3-oxohexanoyl-[ACP] + CO2 + CoA [RHEA:42276]
Member: 3-oxoacyl-[acyl-carrier-protein] reductase (EC 1.1.1.100). Genes: CLV97_11063 (A0A2T0LF97)
  a (3R)-hydroxyacyl-[ACP] + NADP(+) = a 3-oxoacyl-[ACP] + NADPH + H(+) [RHEA:17397]
Member: beta-ketoacyl-[acyl-carrier-protein] synthase I (EC 2.3.1.41); beta-ketoacyl-[acyl-carrier-protein] synthase II (EC 2.3.1.179). Genes: CLV97_11065 (A0A2T0LFA4), CLV97_10138 (A0A2T0LJG1)
  a fatty acyl-[ACP] + malonyl-[ACP] + H(+) = a 3-oxoacyl-[ACP] + holo-[ACP] + CO2 [RHEA:22836]
  (9Z)-hexadecenoyl-[ACP] + malonyl-[ACP] + H(+) = 3-oxo-(11Z)-octadecenoyl-[ACP] + holo-[ACP] + CO2 [RHEA:55040]
Other members. Genes: CLV97_12052 (A0A2T0LCR6), acpP (CLV97_11064, A0A2T0LF86)

Pathway: fatty acid biosynthesis (lipid metabolism) in Planifilum fimeticola.
